Ubiquitin mediated proteolysis - Dictyostelium purpureum (cellular slime mold)
KEGG pathway dpp04120
Organism: Dictyostelium purpureum (cellular slime mold) (Eukaryotes > Protists > Amoebozoa > Dictyostelia)
The steps and any description are KEGG's general ones. This genome's genes are matched to them by orthology.
Class: Genetic Information Processing > Folding, sorting and degradation

Protein ubiquitination plays an important role in eukaryotic cellular processes. It mainly functions as a signal for 26S proteasome dependent protein degradation. The addition of ubiquitin to proteins being degraded is performed by a reaction cascade consisting of three enzymes, named E1 (ubiquitin activating enzyme), E2 (ubiquitin conjugating enzyme), and E3 (ubiquitin ligase). Each E3 has specificity to its substrate, or proteins to be targeted by ubiquitination. Many E3s are discovered in eukaryotes and they are classified into four types: HECT type, U-box type, single RING-finger type, and multi-subunit RING-finger type. Multi-subunit RING-finger E3s are exemplified by cullin-Rbx E3s and APC/C. They consist of a RING-finger-containing subunit (RBX1 or RBX2) that functions to bind E2s, a scaffold-like cullin molecule, adaptor proteins, and a target recognizing subunit that binds substrates.

## Genes
  DICPUDRAFT_51907: ubiquitin-conjugating enzyme protein UbcC [K02207; EC 2.3.2.23]
  DICPUDRAFT_52740: hypothetical protein [K02977]
  DICPUDRAFT_97089: cytosolic glycoprotein FP21 [K03094]
  DICPUDRAFT_147424: hypothetical protein [K03175; EC 2.3.2.27]
  DICPUDRAFT_18410: hypothetical protein [K03175; EC 2.3.2.27]
  DICPUDRAFT_39824: hypothetical protein [K03175; EC 2.3.2.27]
  DICPUDRAFT_39837: hypothetical protein [K03175; EC 2.3.2.27]
  DICPUDRAFT_40987: hypothetical protein [K03175; EC 2.3.2.27]
  DICPUDRAFT_44485: hypothetical protein [K03175; EC 2.3.2.27]
  DICPUDRAFT_49369: hypothetical protein [K03175; EC 2.3.2.27]
  DICPUDRAFT_7370: hypothetical protein [K03175; EC 2.3.2.27]
  DICPUDRAFT_91159: hypothetical protein [K03175; EC 2.3.2.27]
  DICPUDRAFT_96719: ubiquitin activating enzyme E1 [K03178; EC 6.2.1.45]
  DICPUDRAFT_44981: cullin [K03347]
  DICPUDRAFT_46683: hypothetical protein [K03347]
  DICPUDRAFT_57147: hypothetical protein [K03347]
  DICPUDRAFT_148417: hypothetical protein [K03348]
  DICPUDRAFT_154581: hypothetical protein [K03349]
  DICPUDRAFT_154735: hypothetical protein [K03350]
  DICPUDRAFT_100160: hypothetical protein [K03351]
  DICPUDRAFT_83564: hypothetical protein [K03352]
  DICPUDRAFT_155646: hypothetical protein [K03353]
  DICPUDRAFT_151347: hypothetical protein [K03354]
  DICPUDRAFT_153544: hypothetical protein [K03355]
  DICPUDRAFT_39988: hypothetical protein [K03357]
  DICPUDRAFT_30114: hypothetical protein [K03358]
  DICPUDRAFT_31219: hypothetical protein [K03359]
  DICPUDRAFT_155718: hypothetical protein [K03363]
  DICPUDRAFT_88388: hypothetical protein [K03868; EC 2.3.2.32]
  DICPUDRAFT_150130: hypothetical protein [K04554; EC 2.3.2.23]
  DICPUDRAFT_82011: hypothetical protein [K04554; EC 2.3.2.23]
  DICPUDRAFT_51920: hypothetical protein [K04555; EC 2.3.2.23]
  DICPUDRAFT_157638: hypothetical protein [K06688; EC 2.3.2.23]
  DICPUDRAFT_45662: hypothetical protein [K10143; EC 2.3.2.27]
  DICPUDRAFT_29076: hypothetical protein [K10144; EC 2.3.2.27]
  DICPUDRAFT_32449: hypothetical protein [K10260]
  DICPUDRAFT_32685: hypothetical protein [K10260]
  DICPUDRAFT_57126: hypothetical protein [K10260]
  DICPUDRAFT_75413: hypothetical protein [K10260]
  DICPUDRAFT_56481: ubiquitin-conjugating enzyme E2-17 kDa [K10573; EC 2.3.2.23]
  DICPUDRAFT_51943: hypothetical protein [K10575; EC 2.3.2.23]
  DICPUDRAFT_58977: hypothetical protein [K10575; EC 2.3.2.23]
  DICPUDRAFT_44157: hypothetical protein [K10576; EC 2.3.2.23]
  DICPUDRAFT_82544: hypothetical protein [K10579; EC 2.3.2.34]
  DICPUDRAFT_86508: hypothetical protein [K10581; EC 2.3.2.24]
  DICPUDRAFT_154070: hypothetical protein [K10583; EC 2.3.2.23]
  DICPUDRAFT_152946: hypothetical protein [K10587; EC 2.3.2.26]
  DICPUDRAFT_57189: hypothetical protein [K10590; EC 2.3.2.26]
  DICPUDRAFT_59083: hypothetical protein [K10597; EC 2.3.2.27]
  DICPUDRAFT_77418: hypothetical protein [K10598; EC 5.2.1.8]
  DICPUDRAFT_96440: hypothetical protein [K10599; EC 2.3.2.27]
  DICPUDRAFT_33094: hypothetical protein [K10601; EC 2.3.2.27]
  DICPUDRAFT_151143: hypothetical protein [K10606; EC 2.3.2.27]
  DICPUDRAFT_157447: hypothetical protein [K10609]
  DICPUDRAFT_86223: hypothetical protein [K10610]
  DICPUDRAFT_158804: hypothetical protein [K10684; EC 6.2.1.45]
  DICPUDRAFT_76062: hypothetical protein [K10685; EC 6.2.1.45]
  DICPUDRAFT_148650: hypothetical protein [K10686; EC 6.2.1.64]
  DICPUDRAFT_157952: hypothetical protein [K10688; EC 2.3.2.23, 2.3.2.25]
  DICPUDRAFT_47751: hypothetical protein [K10699; EC 6.2.1.45]
  DICPUDRAFT_43431: hypothetical protein [K12456]
  DICPUDRAFT_87349: hypothetical protein [K20217; EC 2.3.2.23]
